Auxin transport

Organism: Eucalyptus grandis
Source: Plant Reactome R-EGR-8868860; GO: auxin transport (GO:0060918)

Inferred computationally, by protein orthology, from the curated rice pathway; names of forms and residue numbers follow that pathway's proteins.

Part of: Hormone signaling, transport, and metabolism
Contains the pathways:
- Polar auxin transport
- Intracellular auxin transport

Members (sub-pathways included) (21): EUGRSUZ_C00078, EUGRSUZ_J02569, LOC104419346, LOC104419550, LOC104419551, LOC104419566, LOC104420205, LOC104422129, LOC104422866, LOC104424232, LOC104424234, LOC104424537, LOC104425134, LOC104437505, LOC104441317, LOC104441616, LOC104443944, LOC104448797, LOC104448977, LOC104453733, LOC104456932